A KEGG organism pathway
Organism: Lemur catta (Ring-tailed lemur) (Eukaryotes > Animals > Mammals > Primates) (part 2 of 2)
The steps and any description are KEGG's general ones. This genome's genes are matched to them by orthology.

Genes:
* MAPK3 (123632778): mitogen-activated protein kinase 3 isoform X1 [K04371; EC 2.7.11.24]
* NDUFS7 (123632797): NADH dehydrogenase [ubiquinone] iron-sulfur protein 7, mitochondrial isoform X1 [K03940; EC 7.1.1.2]
* BAK1 (123632819): bcl-2 homologous antagonist/killer [K14021]
* ITPR3 (123632820): inositol 1,4,5-trisphosphate receptor type 3 isoform X1 [K04960]
* ATP5F1D (123632845): ATP synthase subunit delta, mitochondrial [K02134]
* MAPK14 (123632869): mitogen-activated protein kinase 14 isoform X1 [K04441; EC 2.7.11.24]
* MAPK13 (123632871): mitogen-activated protein kinase 13 [K04441; EC 2.7.11.24]
* 123632873: ubiquinol-cytochrome c reductase subunit 10 [K00420]
* RYR3 (123632875): ryanodine receptor 3 [K04963]
* 123633005: cytochrome c oxidase subunit 7a [K02270]
* UBE2J1 (123633065): ubiquitin-conjugating enzyme E2 J1 isoform X1 [K10578; EC 2.3.2.23]
* FIG4 (123633156): polyphosphoinositide phosphatase isoform X1 [K22913; EC 3.1.3.-]
* MAP3K5 (123633303): mitogen-activated protein kinase kinase kinase 5 isoform X1 [K04426; EC 2.7.11.25]
* GRM1 (123633346): metabotropic glutamate receptor 1 isoform X1 [K04603]
* 123633420: NADH dehydrogenase (ubiquinone) 1 beta subcomplex subunit 4 [K03960]
* PRKN (123633441): E3 ubiquitin-protein ligase parkin [K04556; EC 2.3.2.31]
* PSMB1 (123633473): proteasome subunit beta type-1 [K02732; EC 3.4.25.1]
* MAP2K2 (123633879): dual specificity mitogen-activated protein kinase kinase 2 [K04369; EC 2.7.12.2]
* 123633935: ubiquitin-40S ribosomal protein S27a-like [K02977]
* PSMD4 (123633966): 26S proteasome non-ATPase regulatory subunit 4 isoform X1 [K03029]
* PSMB4 (123633975): proteasome subunit beta type-4 [K02736; EC 3.4.25.1]
* 123634125: NADH dehydrogenase (ubiquinone) 1 beta subcomplex subunit 7 [K03963]
* 123634180: ubiquinol-cytochrome c reductase subunit 6 [K00416]
* TNFRSF1B (123634459): tumor necrosis factor receptor superfamily member 1B isoform X1 [K05141]
* MFN2 (123634464): mitofusin-2 [K06030; EC 3.6.5.-]
* MTOR (123634479): serine/threonine-protein kinase mTOR [K07203; EC 2.7.11.1]
* TARDBP (123634485): TAR DNA-binding protein 43 [K23600]
* PARK7 (123634530): Parkinson disease protein 7 [K05687; EC 3.5.1.124]
* FASLG (123634668): tumor necrosis factor ligand superfamily member 6 [K04389]
* ATF6 (123634820): cyclic AMP-dependent transcription factor ATF-6 alpha [K09054]
* CALML6 (123634905): LOW QUALITY PROTEIN: calmodulin-like protein 6 [K02183]
* PSMA5 (123634994): proteasome subunit alpha type-5 [K02729; EC 3.4.25.1]
* CSF1 (123635010): macrophage colony-stimulating factor 1 isoform X1 [K05453]
* ATP5PB (123635033): ATP synthase F(0) complex subunit B1, mitochondrial isoform X1 [K02127]
* WNT2B (123635043): protein Wnt-2b isoform X1 [K00182]
* NRAS (123635081): GTPase NRas [K07828]
* NDUFS2 (123635220): NADH dehydrogenase [ubiquinone] iron-sulfur protein 2, mitochondrial [K03935; EC 7.1.1.2]
* TOMM40L (123635223): mitochondrial import receptor subunit TOM40B isoform X1 [K11518]
* SDHC (123635226): succinate dehydrogenase cytochrome b560 subunit, mitochondrial [K00236]
* 123635431: LOW QUALITY PROTEIN: ubiquitin-60S ribosomal protein L40-like [K02927]
* 123635438: 3-hydroxyacyl-CoA dehydrogenase type-2-like [K08683; EC 1.1.1.35, 1.1.1.178]
* MAP2K7 (123635482): dual specificity mitogen-activated protein kinase kinase 7 isoform X1 [K04431; EC 2.7.12.2]
* NDUFA7 (123635558): NADH dehydrogenase [ubiquinone] 1 alpha subcomplex subunit 7 isoform X1 [K03951]
* GPX7 (123635647): glutathione peroxidase 7 [K00432; EC 1.11.1.9]
* 123635659: NADH dehydrogenase (ubiquinone) 1 alpha subcomplex subunit 4 [K03948]
* NDUFS5 (123635724): NADH dehydrogenase [ubiquinone] iron-sulfur protein 5 [K03938]
* DNALI1 (123635747): axonemal dynein light intermediate polypeptide 1 [K10410]
* PSMB2 (123635781): proteasome subunit beta type-2 [K02734; EC 3.4.25.1]
* WNT4 (123635867): protein Wnt-4 isoform X1 [K00408]
* PINK1 (123635888): serine/threonine-protein kinase PINK1, mitochondrial [K05688; EC 2.7.11.1]
* SDHB (123635928): succinate dehydrogenase [ubiquinone] iron-sulfur subunit, mitochondrial [K00235; EC 1.3.5.1]
* CASP9 (123635958): caspase-9 isoform X1 [K04399; EC 3.4.22.62]
* TUBB4A (123635959): tubulin beta-4A chain [K07375]
* DVL1 (123636020): segment polarity protein dishevelled homolog DVL-1 isoform X1 [K02353]
* UBE2J2 (123636026): ubiquitin-conjugating enzyme E2 J2 isoform X1 [K04554; EC 2.3.2.23]
* NDUFA11 (123636458): NADH dehydrogenase [ubiquinone] 1 alpha subcomplex subunit 11 [K03956]
* IL1A (123636470): interleukin-1 alpha [K04383]
* 123636681: calmodulin-alpha-like [K02183]
* COX7A2L (123636840): cytochrome c oxidase subunit 7a [K02270]
* CALM2 (123636893): calmodulin-2 [K02183]
* RPS27A (123636925): ubiquitin-40S ribosomal protein S27a [K02977]
* RAB1A (123636982): ras-related protein Rab-1A [K07874]
* PPP3R1 (123636996): calcineurin subunit B type 1 [K06268]
* 123636997: NADH dehydrogenase (ubiquinone) 1 beta subcomplex subunit 7 [K03963]
* DCTN1 (123637072): dynactin subunit 1 isoform X1 [K04648]
* HTRA2 (123637092): serine protease HTRA2, mitochondrial [K08669; EC 3.4.21.108]
* DNAH6 (123637112): dynein axonemal heavy chain 6 [K10408]
* EIF2AK3 (123637156): eukaryotic translation initiation factor 2-alpha kinase 3 isoform X1 [K08860; EC 2.7.11.1]
* IL1B (123637166): interleukin-1 beta [K04519]
* ACTR1B (123637221): beta-centractin isoform X1 [K16575]
* 123637222: cytochrome c oxidase subunit 5b [K02265]
* SLC25A31 (123637707): ADP/ATP translocase 4 [K05863]
* 123637759: ubiquinol-cytochrome c reductase subunit 8 [K00418]
* VDAC1 (123637772): voltage-dependent anion-selective channel protein 1 [K05862]
* WNT8A (123637811): protein Wnt-8a [K00714]
* NDUFA2 (123637866): NADH dehydrogenase [ubiquinone] 1 alpha subcomplex subunit 2 [K03946]
* 123637869: NADH dehydrogenase (ubiquinone) 1 beta subcomplex subunit 7 [K03963]
* 123638028: cytochrome c [K08738]
* GRIA1 (123638043): glutamate receptor 1 isoform X1 [K05197]
* GPX3 (123638059): glutathione peroxidase 3 [K00432; EC 1.11.1.9]
* DCTN4 (123638063): dynactin subunit 4 [K10426]
* CAMK2A (123638072): calcium/calmodulin-dependent protein kinase type II subunit alpha [K04515; EC 2.7.11.17]
* 123638078: ubiquinol-cytochrome c reductase subunit 6 [K00416]
* CSNK1A1 (123638083): casein kinase I isoform X1 [K08957; EC 2.7.11.1]
* RAF1 (123638125): RAF proto-oncogene serine/threonine-protein kinase isoform X1 [K04366; EC 2.7.11.1]
* TUBB2A (123638178): tubulin beta-2A chain [K07375]
* 123638179: tubulin beta-2B chain [K07375]
* 123638197: cytochrome c [K08738]
* 123638210: NADH dehydrogenase (ubiquinone) 1 alpha subcomplex subunit 4 [K03948]
* ATXN1 (123638302): ataxin-1 [K23616]
* NDUFA13 (123638412): NADH dehydrogenase [ubiquinone] 1 alpha subcomplex subunit 13 [K11353]
* GPX5 (123638436): epididymal secretory glutathione peroxidase isoform X1 [K00432; EC 1.11.1.9]
* GPX6 (123638437): glutathione peroxidase 6 [K00432; EC 1.11.1.9]
* GRIA2 (123638517): glutamate receptor 2 isoform X1 [K05198]
* PPID (123638521): peptidyl-prolyl cis-trans isomerase D [K05864; EC 5.2.1.8]
* NDUFC1 (123638560): NADH dehydrogenase [ubiquinone] 1 subunit C1, mitochondrial [K03967]
* 123638566: dynactin 6 [K10428]
* TRPC3 (123638598): short transient receptor potential channel 3 [K04966]
* SLC25A4 (123638639): ADP/ATP translocase 1 [K05863]
* CASP3 (123638644): caspase-3 isoform X1 [K02187; EC 3.4.22.56]
* UBA52 (123638661): ubiquitin-60S ribosomal protein L40 [K02927]
* WNT7A (123638759): protein Wnt-7a [K00572]
* 123638764: tubulin beta-1 chain-like [K07375]
* WNT7B (123639216): protein Wnt-7b [K00572]
* DNAL4 (123639242): dynein axonemal light chain 4 [K10412]
* 123639258: casein kinase I isoform X1 [K08960; EC 2.7.11.1]
* APAF1 (123639404): apoptotic protease-activating factor 1 isoform X1 [K02084]
* NDUFA12 (123639435): NADH dehydrogenase [ubiquinone] 1 alpha subcomplex subunit 12 [K11352]
* TBK1 (123639558): serine/threonine-protein kinase TBK1 isoform X1 [K05410; EC 2.7.11.10]
* KIF5A (123639600): kinesin heavy chain isoform X1 [K10396; EC 5.6.1.3]
* DCTN2 (123639604): dynactin subunit 2 isoform X1 [K10424]
* DDIT3 (123639606): DNA damage-inducible transcript 3 protein [K04452]
* COXFA4L2 (123639613): NADH dehydrogenase [ubiquinone] 1 alpha subcomplex subunit 4-like 2 [K03948]
* ATP5F1B (123639636): ATP synthase subunit beta, mitochondrial [K02133; EC 7.1.2.2]
* 123639645: NADH dehydrogenase (ubiquinone) 1 beta subcomplex subunit 1 [K03957]
* ATP5MC2 (123639755): ATP synthase F(0) complex subunit C2, mitochondrial [K02128]
* ATG101 (123639816): autophagy-related protein 101 [K19730]
* LRRK2 (123639854): leucine-rich repeat serine/threonine-protein kinase 2 [K08844; EC 2.7.11.1]
* RAB8A (123639881): ras-related protein Rab-8A [K07901]
* KIF5B (123639891): kinesin-1 heavy chain [K10396; EC 5.6.1.3]
* ITPR2 (123639915): inositol 1,4,5-trisphosphate receptor type 2 isoform X1 [K04959]
* 123639916: cytochrome c [K08738]
* KRAS (123639921): GTPase KRas [K07827]
* GRIN2B (123639979): glutamate receptor ionotropic, NMDA 2B [K05210]
* LRP6 (123639999): low-density lipoprotein receptor-related protein 6 [K03068]
* TNFRSF1A (123640135): tumor necrosis factor receptor superfamily member 1A [K03158]
* NDUFA9 (123640141): NADH dehydrogenase [ubiquinone] 1 alpha subcomplex subunit 9, mitochondrial [K03953]
* TUBA8 (123640169): tubulin alpha-8 chain [K07374]
* BID (123640175): BH3-interacting domain death agonist [K04726]
* CACNA1C (123640189): voltage-dependent L-type calcium channel subunit alpha-1C isoform X1 [K04850]
* WNT5B (123640194): protein Wnt-5b isoform X1 [K00444]
* 123640204: cytochrome c oxidase subunit 6c [K02268]
* NDUFA6 (123640284): NADH dehydrogenase [ubiquinone] 1 alpha subcomplex subunit 6 [K03950]
* ATF4 (123640339): cyclic AMP-dependent transcription factor ATF-4 [K04374]
* PRPH (123640418): peripherin isoform X1 [K07607]
* TUBA1C (123640420): tubulin alpha-1C chain [K07374]
* 123640422: tubulin alpha-1A chain [K07374]
* 123640424: tubulin alpha-1B chain [K07374]
* WNT1 (123640434): proto-oncogene Wnt-1 [K03209]
* WNT10B (123640435): protein Wnt-10b [K01357]
* 123640642: cytochrome c oxidase subunit 6c [K02268]
* 123640722: Parkinson disease protein 7 homolog [K05687; EC 3.5.1.124]
* MAPK12 (123640770): mitogen-activated protein kinase 12 [K04441; EC 2.7.11.24]
* MAPK11 (123640771): mitogen-activated protein kinase 11 isoform X1 [K04441; EC 2.7.11.24]
* CHRM1 (123641300): muscarinic acetylcholine receptor M1 [K04129]
* RELA (123641353): transcription factor p65 isoform X1 [K04735]
* CAPN1 (123641381): calpain-1 catalytic subunit [K01367; EC 3.4.22.52]
* ATG2A (123641403): autophagy-related protein 2 homolog A isoform X1 [K17906]
* BAD (123641429): bcl2-associated agonist of cell death isoform X1 [K02158]
* PLCB3 (123641430): 1-phosphatidylinositol 4,5-bisphosphate phosphodiesterase beta-3 isoform X1 [K05858; EC 3.1.4.11]
* 123641447: cytochrome c oxidase subunit 8 [K02273]
* 123641584: cytochrome c oxidase subunit 6c [K02268]
* SDHD (123641691): succinate dehydrogenase [ubiquinone] cytochrome b small subunit, mitochondrial isoform X1 [K00237]
* GRIA4 (123641763): glutamate receptor 4 isoform X1 [K05200]
* 123641788: LOW QUALITY PROTEIN: inactive caspase-12-like [K04741; EC 3.4.22.-]
* NOX4 (123642236): NADPH oxidase 4 isoform X1 [K21423; EC 1.6.3.-]
* GRM5 (123642238): metabotropic glutamate receptor 5 isoform X1 [K04604]
* FZD4 (123642245): frizzled-4 isoform X1 [K02354]
* 123642293: NADH dehydrogenase (ubiquinone) 1 subunit C2 [K03968]
* WNT11 (123642322): protein Wnt-11 [K01384]
* PSMA1 (123642474): proteasome subunit alpha type-1 [K02725; EC 3.4.25.1]
* BDNF (123642542): LOW QUALITY PROTEIN: brain-derived neurotrophic factor [K04355]
* CAT (123642582): catalase [K03781; EC 1.11.1.6]
* AMBRA1 (123642652): activating molecule in BECN1-regulated autophagy protein 1 isoform X1 [K17985]
* ATG13 (123642654): autophagy-related protein 13 isoform X1 [K08331]
* PSMC3 (123642678): LOW QUALITY PROTEIN: 26S proteasome regulatory subunit 6A [K03065]
* NDUFS3 (123642684): NADH dehydrogenase [ubiquinone] iron-sulfur protein 3, mitochondrial [K03936; EC 7.1.1.2]
* UBE2L6 (123642703): ubiquitin/ISG15-conjugating enzyme E2 L6 [K04553; EC 2.3.2.23]
* 123642737: NADH dehydrogenase (ubiquinone) 1 alpha subcomplex subunit 1 [K03945]
* FADD (123642797): FAS-associated death domain protein [K02373]
* LRP5 (123642816): low-density lipoprotein receptor-related protein 5 [K03068]
* NDUFS8 (123642823): NADH dehydrogenase [ubiquinone] iron-sulfur protein 8, mitochondrial [K03941; EC 7.1.1.2]
* NDUFV1 (123642832): NADH dehydrogenase [ubiquinone] flavoprotein 1, mitochondrial [K03942; EC 7.1.1.2]
* SPTBN2 (123642877): spectrin beta chain, non-erythrocytic 2 isoform X1 [K23932]
* CCS (123642882): copper chaperone for superoxide dismutase [K04569]
* KLC2 (123642897): kinesin light chain 2 isoform X1 [K10407]
* HRAS (123642937): GTPase HRas isoform X1 [K02833]
* PSMD13 (123642988): 26S proteasome non-ATPase regulatory subunit 13 [K03039]
* KIF5C (123643313): kinesin heavy chain [K10396; EC 5.6.1.3]
* DNAH7 (123643439): dynein axonemal heavy chain 7 [K10408]
* NDUFA10 (123643524): NADH dehydrogenase [ubiquinone] 1 alpha subcomplex subunit 10, mitochondrial [K03954]
* 123643576: ubiquinol-cytochrome c reductase subunit 7 [K00417]
* 123643690: cytochrome c [K08738]
* PSMD1 (123643857): 26S proteasome non-ATPase regulatory subunit 1 [K03032]
* FZD7 (123643881): frizzled-7 [K02432]
* ALS2 (123643885): alsin isoform X1 [K04575]
* CASP8 (123643895): caspase-8 isoform X1 [K04398; EC 3.4.22.61]
* NDUFB3 (123643900): NADH dehydrogenase [ubiquinone] 1 beta subcomplex subunit 3 [K03959]
* TANK (123643931): LOW QUALITY PROTEIN: TRAF family member-associated NF-kappa-B activator [K12650]
* KLC1 (123643954): kinesin light chain 1 isoform X1 [K10407]
* PSMD14 (123643962): 26S proteasome non-ATPase regulatory subunit 14 [K03030]
* TUBA4A (123643981): tubulin alpha-4A chain [K07374]
* WNT10A (123643996): protein Wnt-10a [K01357]
* WNT6 (123643997): protein Wnt-6 [K00445]
* ATP5MC3 (123644027): ATP synthase F(0) complex subunit C3, mitochondrial [K02128]
* FZD5 (123644069): frizzled-5 [K02375]
* NDUFS1 (123644088): NADH-ubiquinone oxidoreductase 75 kDa subunit, mitochondrial [K03934; EC 7.1.1.2]
* 123644332: cytochrome c oxidase subunit 6c [K02268]
* 123644357: NADH dehydrogenase (ubiquinone) 1 beta subcomplex subunit 3 [K03959]
* NDUFB9 (123644439): NADH dehydrogenase [ubiquinone] 1 beta subcomplex subunit 9 [K03965]
* DERL1 (123644457): derlin-1 [K11519]
* 123644528: ubiquinol-cytochrome c reductase subunit 7 [K00417]
* 123644587: ubiquinol-cytochrome c reductase subunit 7 [K00417]
* 123644675: cytochrome c oxidase subunit 6c [K02268]
* ATG2B (123644873): autophagy-related protein 2 homolog B isoform X1 [K17906]
* 123644875: ubiquinol-cytochrome c reductase cytochrome c1 subunit [K00413]
* 123645117: cytochrome c oxidase subunit 8 [K02273]
* RB1CC1 (123645165): RB1-inducible coiled-coil protein 1 isoform X1 [K17589]
* CHRNA7 (123645215): neuronal acetylcholine receptor subunit alpha-7 [K04809]
* FZD6 (123645228): frizzled-6 isoform X1 [K02376]
* NDUFB1 (123645245): NADH dehydrogenase [ubiquinone] 1 beta subcomplex subunit 1 isoform X1 [K03957]
* ATXN3 (123645258): LOW QUALITY PROTEIN: ataxin-3 [K11863; EC 3.4.22.-]
* 123645426: cytochrome c [K08738]
* GRIN1 (123645581): glutamate receptor ionotropic, NMDA 1 [K05208]
* TRAF2 (123645603): TNF receptor-associated factor 2 isoform X1 [K03173; EC 2.3.2.27]
* CALM1 (123645611): calmodulin-1 [K02183]
* PSMC1 (123645645): 26S proteasome regulatory subunit 4 [K03062]
* NDUFA8 (123645738): NADH dehydrogenase [ubiquinone] 1 alpha subcomplex subunit 8 [K03952]
* PPP3R2 (123645740): calcineurin subunit B type 2 [K06268]
* TUBB4B (123645993): tubulin beta-4B chain [K07375]
* C9orf72 (123646042): guanine nucleotide exchange C9orf72 homolog [K23609]
* VCP (123646178): transitional endoplasmic reticulum ATPase [K13525]
* SIGMAR1 (123646191): sigma non-opioid intracellular receptor 1 [K20719]
* DCTN3 (123646193): dynactin subunit 3 [K10425]
* DNAI1 (123646197): dynein axonemal intermediate chain 1 isoform X1 [K10409]
* NDUFB6 (123646230): NADH dehydrogenase [ubiquinone] 1 beta subcomplex subunit 6 [K03962]
* PSMB7 (123646300): proteasome subunit beta type-7 [K02739; EC 3.4.25.1]
* GNAQ (123646308): guanine nucleotide-binding protein G(q) subunit alpha [K04634]
* HSPA5 (123646315): endoplasmic reticulum chaperone BiP [K09490; EC 5.6.1.10]
* CACNA1B (123646347): voltage-dependent N-type calcium channel subunit alpha-1B isoform X1 [K04849]
* 123646445: NADH dehydrogenase (ubiquinone) 1 alpha subcomplex subunit 1 [K03945]
* SEM1 (123646853): 26S proteasome complex subunit SEM1 isoform X1 [K10881]
* IL6 (123646908): interleukin-6 [K05405]
* DNAH11 (123646985): dynein axonemal heavy chain 11 [K10408]
* DNAL1 (123646992): dynein axonemal light chain 1 [K10411]
* PSMC2 (123647075): 26S proteasome regulatory subunit 7 [K03061]
* WNT16 (123647095): protein Wnt-16 [K01558]
* 123647112: ubiquitin-conjugating enzyme E2 G2-like [K04555; EC 2.3.2.23]
* PSEN1 (123647138): presenilin-1 isoform X1 [K04505; EC 3.4.23.-]
* ZFYVE1 (123647171): zinc finger FYVE domain-containing protein 1 [K17603]
* 123647253: cytochrome c oxidase subunit 7c [K02272]
* FZD1 (123647303): frizzled-1 [K02432]
* 123647359: cytochrome c [K08738]
* NDUFA5 (123647452): NADH dehydrogenase [ubiquinone] 1 alpha subcomplex subunit 5 [K03949]
* PSMA2 (123647466): proteasome subunit alpha type-2 [K02726; EC 3.4.25.1]
* CDK5 (123647514): cyclin-dependent-like kinase 5 [K02090; EC 2.7.11.22]
* CAMK2B (123647608): calcium/calmodulin-dependent protein kinase type II subunit beta isoform X1 [K04515; EC 2.7.11.17]
* BRAF (123647642): serine/threonine-protein kinase B-raf isoform X1 [K04365; EC 2.7.11.1]
* NDUFB2 (123647646): NADH dehydrogenase [ubiquinone] 1 beta subcomplex subunit 2, mitochondrial [K03958]
* EIF2S1 (123647696): eukaryotic translation initiation factor 2 subunit 1 [K03237]
* COXFA4 (123647735): cytochrome c oxidase subunit NDUFA4 [K03948]
* WNT2 (123647773): protein Wnt-2 [K00182]
* GPR37 (123647781): prosaposin receptor GPR37 [K04243]
* GPX2 (123647968): glutathione peroxidase 2 [K00432; EC 1.11.1.9]
* GPX8 (123647977): probable glutathione peroxidase 8 isoform X1 [K00432; EC 1.11.1.9]
* SLC6A3 (123648018): sodium-dependent dopamine transporter [K05036]
* SNCAIP (123648042): synphilin-1 [K04558]
* 123648126: LOW QUALITY PROTEIN: nuclear receptor-binding factor 2-like [K21246]
* NDUFS6 (123648206): NADH dehydrogenase [ubiquinone] iron-sulfur protein 6, mitochondrial isoform X1 [K03939]
* DNAH5 (123648232): dynein axonemal heavy chain 5 [K10408]
* SDHA (123648345): succinate dehydrogenase [ubiquinone] flavoprotein subunit, mitochondrial isoform X1 [K00234; EC 1.3.5.1]
* APC (123648419): adenomatous polyposis coli protein [K02085]
* WDR41 (123648577): WD repeat-containing protein 41 isoform X1 [K23610]
* ACTR10 (123648620): actin-related protein 10 [K16576]
* PSMA3 (123648626): proteasome subunit alpha type-3 [K02727; EC 3.4.25.1]
* 123648630: cytochrome c oxidase subunit 7c [K02272]
* NDUFS4 (123648644): NADH dehydrogenase [ubiquinone] iron-sulfur protein 4, mitochondrial [K03937]
* ATG14 (123648813): beclin 1-associated autophagy-related key regulator [K17889]
* WNT9A (123648838): protein Wnt-9a [K01064]
* WNT3A (123648839): protein Wnt-3a [K00312]
* CSNK1A1L (123648868): casein kinase I [K08957; EC 2.7.11.1]
* PSMC6 (123649129): 26S proteasome regulatory subunit 10B [K03064]
* 123649674: ubiquitin-like [K02927]
* CASP7 (123649678): caspase-7 isoform X1 [K04397; EC 3.4.22.60]
* DKK1 (123649849): dickkopf-related protein 1 [K02165]
* FAS (123649928): tumor necrosis factor receptor superfamily member 6 isoform X1 [K04390]
* NRBF2 (123649941): nuclear receptor-binding factor 2 isoform X1 [K21246]
* 123649962: F-type H+-transporting ATPase subunit epsilon [K02135]
* ACTR1A (123650082): alpha-centractin [K16575]
* NDUFB8 (123650126): NADH dehydrogenase [ubiquinone] 1 beta subcomplex subunit 8, mitochondrial isoform X1 [K03964]
* WNT8B (123650129): protein Wnt-8b [K00714]
* PSMA6 (123650135): proteasome subunit alpha type-6 [K02730; EC 3.4.25.1]
* FRAT2 (123650180): GSK-3-binding protein FRAT2 [K03096]
* FRAT1 (123650181): proto-oncogene FRAT1 [K03069]
* VDAC2 (123650270): voltage-dependent anion-selective channel protein 2 [K15040]
* CAMK2G (123650285): calcium/calmodulin-dependent protein kinase type II subunit gamma isoform X1 [K04515; EC 2.7.11.17]
* PPP3CB (123650296): serine/threonine-protein phosphatase 2B catalytic subunit beta isoform isoform X1 [K04348; EC 3.1.3.16]
* PPIF (123650352): peptidyl-prolyl cis-trans isomerase F, mitochondrial [K09565; EC 5.2.1.8]
* MCU (123650367): calcium uniporter protein, mitochondrial [K20858]
* MAPK8 (123650465): mitogen-activated protein kinase 8 isoform X1 [K04440; EC 2.7.11.24]
* MAP2K3 (123650554): dual specificity mitogen-activated protein kinase kinase 3 isoform X1 [K04432; EC 2.7.12.2]
* ULK2 (123650574): serine/threonine-protein kinase ULK2 isoform X1 [K08269; EC 2.7.11.1]
* 123650585: cytochrome c [K08738]
* PSMD12 (123650594): 26S proteasome non-ATPase regulatory subunit 12 [K03035]
* WIPI1 (123650613): WD repeat domain phosphoinositide-interacting protein 1 [K17908]
* MAP2K6 (123650624): dual specificity mitogen-activated protein kinase kinase 6 [K04433; EC 2.7.12.2]
* DNAI2 (123650747): dynein axonemal intermediate chain 2 [K11143]
* GRIN2C (123650764): glutamate receptor ionotropic, NMDA 2C [K05211]
* ATP5PD (123650775): ATP synthase subunit d, mitochondrial [K02138]
* DLG4 (123650851): disks large homolog 4 isoform X1 [K11828]
* DVL2 (123650852): segment polarity protein dishevelled homolog DVL-2 isoform X1 [K02353]
* DNAH2 (123650902): dynein axonemal heavy chain 2 isoform X1 [K10408]
* ATP6 (68929161): ATP synthase F0 subunit 6 [K02126]
* COX3 (68929162): cytochrome c oxidase subunit III [K02262]
* ND4 (68929165): NADH dehydrogenase subunit 4 [K03881; EC 7.1.1.2]
* ND6 (68929167): NADH dehydrogenase subunit 6 [K03884; EC 7.1.1.2]
* ND1 (68929174): NADH dehydrogenase subunit 1 [K03878; EC 7.1.1.2]
* ND2 (68929177): NADH dehydrogenase subunit 2 [K03879; EC 7.1.1.2]
* COX1 (68929182): cytochrome c oxidase subunit I [K02256; EC 7.1.1.9]
* COX2 (68929184): cytochrome c oxidase subunit II [K02261]
* ATP8 (68929185): ATP synthase F0 subunit 8 [K02125]
* ND3 (68929186): NADH dehydrogenase subunit 3 [K03880; EC 7.1.1.2]
* ND4L (68929187): NADH dehydrogenase subunit 4L [K03882; EC 7.1.1.2]
* ND5 (68929190): NADH dehydrogenase subunit 5 [K03883; EC 7.1.1.2]
* CYTB (68929191): cytochrome b [K00412]

Compounds on the reference map, across all species:
H2O; ATP; ADP; Orthophosphate; Peptide; Diphosphate; Protein; AMP; L-Glutamate; Hydrogen peroxide; L-Arginine; Copper; Calcium cation; Diacylglycerol; Nitric oxide; Superoxide; D-myo-Inositol 1,4,5-trisphosphate; Sodium cation; Acetylcholine; 1-Phosphatidyl-1D-myo-inositol 3-phosphate; 1-Methyl-4-phenyl-1,2,3,6-tetrahydropyridine; Rotenone; 1-Methyl-4-phenylpyridinium; Maneb; Amyloid beta protein 40; Amyloid beta protein 42; Hydroxyl radical; Peroxynitrite; [Protein]-N(epsilon)-(carboxymethyl)lysine; [Protein]-N(epsilon)-(carboxyethyl)lysine; [Protein]-pyrraline; [Protein]-pentosidine

Name of this pathway: Pathways of neurodegeneration - multiple diseases - Lemur catta (Ring-tailed lemur)
KEGG pathway lcat05022

Related pathways:
* Oxidative phosphorylation; Proteasome; Calcium signaling pathway; Ubiquitin mediated proteolysis; Mitophagy - animal; Autophagy - animal; Protein processing in endoplasmic reticulum; Lysosome biogenesis; Apoptosis; Wnt signaling pathway; Glutamatergic synapse; AGE-RAGE signaling pathway in diabetic complications
